# Virion - Hepatitis viruses - Entamoeba invadens
KEGG pathway eiv03272
Organism: Entamoeba invadens (Eukaryotes > Protists > Amoebozoa > Entamoeba)
Projected from a reference pathway through KEGG orthologs, so not all of it need apply to this organism.
Class: Genetic Information Processing > Information processing in viruses

Genes:
  EIN_222530: hypothetical protein [K12200]
  EIN_285920: pH-response regulator protein palA/RIM20, putative [K12200]
  EIN_405560: programmed cell death 6-interacting protein, putative [K12200]
  EIN_250190: vacuolar-sorting protein SNF7, putative [K12194]
  EIN_079070: vacuolar protein sorting-associating protein 4A, putative [K12196]
  EIN_020690: hypothetical protein [K12183]
  EIN_087240: hypothetical protein [K12183]
